One subsystem of AGORA2 Providencia stuartii MRSN 2154, a genome-scale metabolic model of Providencia stuartii MRSN 2154, version 2.01: 188 reactions and 64 genes (part 2 of 2).
Reactions are grouped by the subsystem they have in other AGORA2 strains.

98. Lysophospholipase L1 (2-acylglycerophosphotidate, n-C18:0), EC 3.1.1.5
   1-octadecanoyl-sn-glycerol 3-phosphate + H2O -> Glycerol 3-phosphate + H+ + octadecanoate (n-C18:0)  (cytoplasm)
   Genes: pldB or S70_RS11625

99. glycerol-3-phosphate acyltransferase (C18:1), EC 2.3.1.15
   Glycerol 3-phosphate + cis-octadec-11-enoyl-[acyl-carrier protein] (n-C18:1) -> 1-octadec-11-enoyl-sn-glycerol 3-phosphate + acyl carrier protein  (cytoplasm)
   Genes: plsY or S70_RS08220 or (S70_RS01635 and S70_RS14235)

100. 1-octadec-7-enoyl-sn-glycerol 3-phosphate O-acyltransferase (n-C18:1), EC 2.3.1.51
   1-octadec-11-enoyl-sn-glycerol 3-phosphate + cis-octadec-11-enoyl-[acyl-carrier protein] (n-C18:1) -> acyl carrier protein + 1,2-dioctadec-11-enoyl-sn-glycerol 3-phosphate  (cytoplasm)
   Genes: VQ573_RS19875 or VQ573_RS16420 or S70_RS10750 or S70_RS14330

101. Lysophospholipase L1 (2-acylglycerophosphotidate, n-C18:1), EC 3.1.1.5
   1-octadec-11-enoyl-sn-glycerol 3-phosphate + H2O -> Glycerol 3-phosphate + H+ + octadecenoate (n-C18:1)  (cytoplasm)
   Genes: pldB or S70_RS11625

102. anteisopentadecanoyl-glycerol-3-phosphate O-acyltransferase, EC 2.3.1.15
   fa4coa,Anteiso-C15:0 CoA Anteisopentadecanoyl-CoA + Glycerol 3-phosphate + H+ -> 1-anteisopentadecanoyl-sn-glycerol 3-phosphate (12-methyl-tetradecanoyl, anteiso-C15) + CoA  (cytoplasm)
   Genes: plsY or S70_RS08220 or (S70_RS01635 and S70_RS14235)

103. anteisopentadecanoyl-1-acylglycerol-3-phosphate O-acyltransferase, EC 2.3.1.51
   1-anteisopentadecanoyl-sn-glycerol 3-phosphate (12-methyl-tetradecanoyl, anteiso-C15) + fa4coa,Anteiso-C15:0 CoA Anteisopentadecanoyl-CoA -> CoA + H+ + 1,2-dianteisopentadecanoyl-sn-glycerol 3-phosphate (12-methyl-tetradecanoyl, anteiso-C15)  (cytoplasm)
   Genes: S70_RS14330 or VQ573_RS19875 or VQ573_RS16420 or S70_RS10750

104. anteisopentadecanoyl-phosphatidate cytidylyltransferase, EC 2.7.7.41
   CTP + H+ + 1,2-dianteisopentadecanoyl-sn-glycerol 3-phosphate (12-methyl-tetradecanoyl, anteiso-C15) -> CDP-1,2-dianteisopentadecanoylglycerol (12-methyl-tetradecanoyl, anteiso-C15) + Diphosphate  (cytoplasm)
   Genes: S70_RS10755 or VQ573_RS19870 or sulA or S70_RS14740 or cdsA

105. anteisopentadecanoyl-CDPdiacylglycerolsn-glycerol-3-phosphate 3-phosphatidyltransferase, EC 2.7.8.5
   CDP-1,2-dianteisopentadecanoylglycerol (12-methyl-tetradecanoyl, anteiso-C15) + Glycerol 3-phosphate -> CMP + H+ + Phosphatidylglycerophosphate (12-methyl-tetradecanoyl, anteiso-C15)  (cytoplasm)
   Genes: S70_RS19645 or S70_RS18260 or pgsA

106. anteisopentadecanoyl-Phosphatidylglycerophosphate phosphohydrolase, EC 3.1.3.27
   H2O + Phosphatidylglycerophosphate (12-methyl-tetradecanoyl, anteiso-C15) -> Phosphatidylglycerol (12-methyl-tetradecanoyl, anteiso-C15) + phosphate  (cytoplasm)
   Genes: S70_RS00420 or pgpB

107. anteisopentadecanoyl-CDPdiacylglycerol-serine O-phosphatidyltransferase, EC 2.7.8.8
   CDP-1,2-dianteisopentadecanoylglycerol (12-methyl-tetradecanoyl, anteiso-C15) + L-serine -> CMP + H+ + Phosphatidylserine (12-methyl-tetradecanoyl, anteiso-C15)  (cytoplasm)
   Genes: S70_RS14910

108. anteisopentadecanoyl-phosphatidylserine decarboxylase, EC 4.1.1.65
   H+ + Phosphatidylserine (12-methyl-tetradecanoyl, anteiso-C15) -> CO2 + Phosphatidylethanolamine (12-methyl-tetradecanoyl, anteiso-C15)  (cytoplasm)
   Genes: S70_RS11655 or asd

109. isotetradecanoyl-glycerol-3-phosphate O-acyltransferase, EC 2.3.1.15
   Glycerol 3-phosphate + H+ + fa1coa,Iso-C14:0 CoA Isotetradecanoyl-CoA -> 1-isotetradecanoyl-sn-glycerol 3-phosphate (12-methyl-tridecanoyl, iso-C14) + CoA  (cytoplasm)
   Genes: plsY or S70_RS08220 or (S70_RS01635 and S70_RS14235)

110. isotetradecanoyl-1-acylglycerol-3-phosphate O-acyltransferase, EC 2.3.1.51
   1-isotetradecanoyl-sn-glycerol 3-phosphate (12-methyl-tridecanoyl, iso-C14) + fa1coa,Iso-C14:0 CoA Isotetradecanoyl-CoA -> CoA + H+ + 1,2-diisotetradecanoyl-sn-glycerol 3-phosphate (12-methyl-tridecanoyl, iso-C14)  (cytoplasm)
   Genes: S70_RS14330 or VQ573_RS16420 or VQ573_RS19875 or S70_RS10750

111. isotetradecanoyl-phosphatidate cytidylyltransferase, EC 2.7.7.41
   CTP + H+ + 1,2-diisotetradecanoyl-sn-glycerol 3-phosphate (12-methyl-tridecanoyl, iso-C14) -> CDP-1,2-diisotetradecanoylglycerol (12-methyl-tridecanoyl, iso-C14) + Diphosphate  (cytoplasm)
   Genes: S70_RS14740 or sulA or cdsA or S70_RS10755 or VQ573_RS19870

112. isotetradecanoyl-CDPdiacylglycerolsn-glycerol-3-phosphate 3-phosphatidyltransferase, EC 2.7.8.5
   CDP-1,2-diisotetradecanoylglycerol (12-methyl-tridecanoyl, iso-C14) + Glycerol 3-phosphate -> CMP + H+ + Phosphatidylglycerophosphate (12-methyltridecanoyl, iso-C14)  (cytoplasm)
   Genes: S70_RS18260 or pgsA or S70_RS19645

113. isotetradecanoyl-Phosphatidylglycerophosphate phosphohydrolase, EC 3.1.3.27
   H2O + Phosphatidylglycerophosphate (12-methyltridecanoyl, iso-C14) -> Phosphatidylglycerol (12-methyltridecanoyl, iso-C14) + phosphate  (cytoplasm)
   Genes: S70_RS00420 or pgpB

114. isotetradecanoyl-CDPdiacylglycerol-serine O-phosphatidyltransferase, EC 2.7.8.8
   CDP-1,2-diisotetradecanoylglycerol (12-methyl-tridecanoyl, iso-C14) + L-serine -> CMP + H+ + Phosphatidylserine (12-methyl-tridecanoyl, iso-C14)  (cytoplasm)
   Genes: S70_RS14910

115. isotetradecanoyl-phosphatidylserine decarboxylase, EC 4.1.1.65
   H+ + Phosphatidylserine (12-methyl-tridecanoyl, iso-C14) -> CO2 + Phosphatidylethanolamine (12-methyl-tridecanoyl, iso-C14)  (cytoplasm)
   Genes: asd or S70_RS11655

116. isopentadecanoyl-glycerol-3-phosphate O-acyltransferase, EC 2.3.1.15
   Glycerol 3-phosphate + H+ + fa3coa,Iso-C15:0 CoA Isopentadecanoyl-CoA -> 1-isopentadecanoyl-sn-glycerol 3-phosphate (13-methyl-tetradecanoyl, iso-C15) + CoA  (cytoplasm)
   Genes: S70_RS08220 or plsY or (S70_RS14235 and S70_RS01635)

117. isopentadecanoyl-1-acylglycerol-3-phosphate O-acyltransferase, EC 2.3.1.51
   1-isopentadecanoyl-sn-glycerol 3-phosphate (13-methyl-tetradecanoyl, iso-C15) + fa3coa,Iso-C15:0 CoA Isopentadecanoyl-CoA -> CoA + H+ + 1,2-diisopentadecanoyl-sn-glycerol 3-phosphate (13-methyl-tetradecanoyl, iso-C15)  (cytoplasm)
   Genes: VQ573_RS16420 or VQ573_RS19875 or S70_RS10750 or S70_RS14330

118. isopentadecanoyl-phosphatidate cytidylyltransferase, EC 2.7.7.41
   CTP + H+ + 1,2-diisopentadecanoyl-sn-glycerol 3-phosphate (13-methyl-tetradecanoyl, iso-C15) -> CDP-1,2-diisopentadecanoylglycerol (13-methyl-tetradecanoyl, iso-C15) + Diphosphate  (cytoplasm)
   Genes: S70_RS14740 or sulA or cdsA or VQ573_RS19870 or S70_RS10755

119. isopentadecanoyl-CDPdiacylglycerolsn-glycerol-3-phosphate 3-phosphatidyltransferase, EC 2.7.8.5
   CDP-1,2-diisopentadecanoylglycerol (13-methyl-tetradecanoyl, iso-C15) + Glycerol 3-phosphate -> CMP + H+ + Phosphatidylglycerophosphate (13-methyltetradecanoyl, iso-C15)  (cytoplasm)
   Genes: pgsA or S70_RS18260 or S70_RS19645

120. isopentadecanoyl-Phosphatidylglycerophosphate phosphohydrolase, EC 3.1.3.27
   H2O + Phosphatidylglycerophosphate (13-methyltetradecanoyl, iso-C15) -> Phosphatidylglycerol (13-methyltetradecanoyl, iso-C15) + phosphate  (cytoplasm)
   Genes: pgpB or S70_RS00420

121. isopentadecanoyl-CDPdiacylglycerol-serine O-phosphatidyltransferase, EC 2.7.8.8
   CDP-1,2-diisopentadecanoylglycerol (13-methyl-tetradecanoyl, iso-C15) + L-serine -> CMP + H+ + Phosphatidylserine (13-methyl-tetradecanoyl, iso-C15)  (cytoplasm)
   Genes: S70_RS14910

122. isopentadecanoyl-phosphatidylserine decarboxylase, EC 4.1.1.65
   H+ + Phosphatidylserine (13-methyl-tetradecanoyl, iso-C15) -> CO2 + Phosphatidylethanolamine (13-methyl-tetradecanoyl, iso-C15)  (cytoplasm)
   Genes: S70_RS11655 or asd

123. isohexadecanoyl-glycerol-3-phosphate O-acyltransferase, EC 2.3.1.15
   Glycerol 3-phosphate + H+ + fa6coa,Iso-C16:0 CoA Isohexadecanoyl-CoA -> 1-isohexadecanoyl-sn-glycerol 3-phosphate (14-methyl-pentadecanoyl, iso-C16) + CoA  (cytoplasm)
   Genes: S70_RS08220 or plsY or (S70_RS14235 and S70_RS01635)

124. isohexadecanoyl-1-acylglycerol-3-phosphate O-acyltransferase, EC 2.3.1.51
   1-isohexadecanoyl-sn-glycerol 3-phosphate (14-methyl-pentadecanoyl, iso-C16) + fa6coa,Iso-C16:0 CoA Isohexadecanoyl-CoA -> CoA + H+ + 1,2-diisohexadecanoyl-sn-glycerol 3-phosphate (14-methyl-pentadecanoyl, iso-C16)  (cytoplasm)
   Genes: VQ573_RS19875 or VQ573_RS16420 or S70_RS10750 or S70_RS14330

125. isohexadecanoyl-phosphatidate cytidylyltransferase, EC 2.7.7.41
   CTP + H+ + 1,2-diisohexadecanoyl-sn-glycerol 3-phosphate (14-methyl-pentadecanoyl, iso-C16) -> CDP-1,2-diisohexadecanoylglycerol (14-methyl-pentadecanoyl, iso-C16) + Diphosphate  (cytoplasm)
   Genes: VQ573_RS19870 or S70_RS10755 or S70_RS14740 or sulA or cdsA

126. isohexadecanoyl-CDPdiacylglycerolsn-glycerol-3-phosphate 3-phosphatidyltransferase, EC 2.7.8.5
   CDP-1,2-diisohexadecanoylglycerol (14-methyl-pentadecanoyl, iso-C16) + Glycerol 3-phosphate -> CMP + H+ + Phosphatidylglycerophosphate (14-methylpentadecanoyl, iso-C16)  (cytoplasm)
   Genes: S70_RS18260 or pgsA or S70_RS19645

127. isohexadecanoyl-Phosphatidylglycerophosphate phosphohydrolase, EC 3.1.3.27
   H2O + Phosphatidylglycerophosphate (14-methylpentadecanoyl, iso-C16) -> Phosphatidylglycerol (14-methylpentadecanoyl, iso-C16) + phosphate  (cytoplasm)
   Genes: S70_RS00420 or pgpB

128. isohexadecanoyl-CDPdiacylglycerol-serine O-phosphatidyltransferase, EC 2.7.8.8
   CDP-1,2-diisohexadecanoylglycerol (14-methyl-pentadecanoyl, iso-C16) + L-serine -> CMP + H+ + Phosphatidylserine (14-methyl-pentadecanoyl, iso-C16)  (cytoplasm)
   Genes: S70_RS14910

129. isohexadecanoyl-phosphatidylserine decarboxylase, EC 4.1.1.65
   H+ + Phosphatidylserine (14-methyl-pentadecanoyl, iso-C16) -> CO2 + Phosphatidylethanolamine (14-methyl-pentadecanoyl, iso-C16)  (cytoplasm)
   Genes: S70_RS11655 or asd

130. Glycerol-3-Phosphate Dehydrogenase (NAD), EC 1.1.1.94
   Glycerol 3-phosphate + NAD+ <-> Dihydroxyacetone phosphate + H+ + NADH  (cytoplasm)
   Genes: S70_RS10645 or S70_RS10645

131. Alkaline Phosphatase, EC 3.1.3.1
   Dihydroxyacetone phosphate + H2O -> glycerone + phosphate  (cytoplasm)
   Genes: phoA or VQ573_RS02665 or S70_RS07370

132. dihydroxyacetone kinase, EC 2.7.1.29
   ATP + glycerone -> ADP + Dihydroxyacetone phosphate + H+  (cytoplasm)
   Genes: S70_RS13045 or S70_RS13040

133. Acyl-CoA:glycerone-phosphate O-acyltransferase
   Acyl coenzyme A + Dihydroxyacetone phosphate <-> 1-acylglycerone 3-phosphate(2-) + CoA + H+  (cytoplasm)
   Genes: metA or S70_RS08310

134. glycerol-3-phosphate dehydrogenase (NADP), EC 1.1.1.94
   Glycerol 3-phosphate + NADP+ -> Dihydroxyacetone phosphate + H+ + NADPH  (cytoplasm)
   Genes: S70_RS10645 or S70_RS10645

135. glycerol-3-phosphate dehydrogenase (ubiquinone-8), EC 1.1.99.5
   Glycerol 3-phosphate + Ubiquinone-8 -> Dihydroxyacetone phosphate + Ubiquinol-8  (cytoplasm)
   Genes: glpD or WP_004924313.1

136. glycerol-3-phosphate dehydrogenase (menaquinone-8), EC 1.1.99.5
   Glycerol 3-phosphate + Menaquinone 8 -> Dihydroxyacetone phosphate + Menaquinol 8  (cytoplasm)
   Genes: S70_RS09095 or (S70_RS13350 and (WP_014657519.1 or S70_RS13355))

137. glycerol-3-phosphate dehydrogenase (demethylmenaquinone-8), EC 1.1.99.5
   2-Demethylmenaquinone 8 + Glycerol 3-phosphate -> 2-Demethylmenaquinol 8 + Dihydroxyacetone phosphate  (cytoplasm)
   Genes: S70_RS09095 or (S70_RS13350 and (S70_RS13355 or WP_014657519.1))

138. glycerol 3 phosphate dehydrogenase FAD irreversible
   FAD + Glycerol 3-phosphate -> Dihydroxyacetone phosphate + FADH2  (cytoplasm)
   Genes: WP_014657519.1 or S70_RS13355 or S70_RS09095 or S70_RS13350 or glpD or WP_004924313.1

139. Phosphatidylcholine:Sterol O-Acyltransferase, EC 2.3.1.43
   cholesterol + Phosphatidylcholine -> lysophosphatidylcholine + cholesterol ester  (cytoplasm)
   Genes: S70_RS15610 or bioF

140. Lysolecithin 2,3-acylmutase
   2-Acyl-Sn-Glycero-3-Phosphocholine <-> lysophosphatidylcholine  (cytoplasm)
   Genes: S70_RS11960 or glmM

141. anteisoheptadecanoyl-Diacylglycerol kinase, EC 2.7.1.107
   1,2-Dianteisoheptadecanoyl-sn-glycerol + ATP -> ADP + H+ + 1,2-dianteisoheptadecanoyl-sn-glycerol 3-phosphate (14-methyl-hexadecanoyl, anteiso-C17)  (cytoplasm)
   Genes: VQ573_RS09850 or VQ573_RS02085 or S70_RS08215

142. anteisopentadecanoyl-Diacylglycerol kinase, EC 2.7.1.107
   1,2-Dianteisopentadecanoyl-sn-glycerol + ATP -> ADP + H+ + 1,2-dianteisopentadecanoyl-sn-glycerol 3-phosphate (12-methyl-tetradecanoyl, anteiso-C15)  (cytoplasm)
   Genes: VQ573_RS09850 or VQ573_RS02085 or S70_RS08215

143. isoheptadecanoyl-Diacylglycerol kinase, EC 2.7.1.107
   1,2-Diisoheptadecanoyl-sn-glycerol + ATP -> ADP + H+ + 1,2-diisoheptadecanoyl-sn-glycerol 3-phosphate (15-methyl-hexadecanoyl, iso-C17)  (cytoplasm)
   Genes: VQ573_RS02085 or S70_RS08215 or VQ573_RS09850

144. isohexadecanoyl-Diacylglycerol kinase, EC 2.7.1.107
   1,2-Diisohexadecanoyl-sn-glycerol + ATP -> ADP + H+ + 1,2-diisohexadecanoyl-sn-glycerol 3-phosphate (14-methyl-pentadecanoyl, iso-C16)  (cytoplasm)
   Genes: VQ573_RS02085 or S70_RS08215 or VQ573_RS09850

145. isopentadecanoyl-Diacylglycerol kinase, EC 2.7.1.107
   1,2-Diisopentadecanoyl-sn-glycerol + ATP -> ADP + H+ + 1,2-diisopentadecanoyl-sn-glycerol 3-phosphate (13-methyl-tetradecanoyl, iso-C15)  (cytoplasm)
   Genes: VQ573_RS09850 or VQ573_RS02085 or S70_RS08215

146. isotetradecanoyl-Diacylglycerol kinase, EC 2.7.1.107
   1,2-Diisotetradecanoyl-sn-glycerol + ATP -> ADP + H+ + 1,2-diisotetradecanoyl-sn-glycerol 3-phosphate (12-methyl-tridecanoyl, iso-C14)  (cytoplasm)
   Genes: VQ573_RS09850 or S70_RS08215 or VQ573_RS02085

147. Lysophospholipase L1 (2-acylglycerophosphoethanolamine, n-C12:0), EC 3.1.1.5
   1-Acyl-sn-glycero-3-phosphoethanolamine (n-C12:0) + H2O -> laurate + sn-Glycero-3-phosphoethanolamine + H+  (cytoplasm)
   Genes: S70_RS11625 or pldB

148. Glycerophosphodiester phosphodiesterase (Glycerophosphoethanolamine), EC 3.1.4.46
   sn-Glycero-3-phosphoethanolamine + H2O -> Ethanolamine + Glycerol 3-phosphate + H+  (cytoplasm)
   Genes: S70_RS06215 or VQ573_RS04540 or glpQ or S70_RS05785 or VQ573_RS09870 or S70_RS00210 or ugpQ or S70_RS13340

149. Lysophospholipase L1 (2-acylglycerophosphoethanolamine, n-C14:0), EC 3.1.1.5
   1-Acyl-sn-glycero-3-phosphoethanolamine (n-C14:0) + H2O -> sn-Glycero-3-phosphoethanolamine + H+ + tetradecanoate (n-C14:0)  (cytoplasm)
   Genes: S70_RS11625 or pldB

150. Lysophospholipase L1 (2-acylglycerophosphoethanolamine, n-C14:1), EC 3.1.1.5
   1-Acyl-sn-glycero-3-phosphoethanolamine (n-C14:1) + H2O -> sn-Glycero-3-phosphoethanolamine + H+ + tetradecenoate (n-C14:1)  (cytoplasm)
   Genes: pldB or S70_RS11625

151. Lysophospholipase L1 (2-acylglycerophosphoethanolamine, n-C16:0), EC 3.1.1.5
   1-Acyl-sn-glycero-3-phosphoethanolamine (n-C16:0) + H2O -> sn-Glycero-3-phosphoethanolamine + H+ + Hexadecanoate (n-C16:0)  (cytoplasm)
   Genes: pldB or S70_RS11625

152. Lysophospholipase L1 (2-acylglycerophosphoethanolamine, n-C16:1), EC 3.1.1.5
   1-Acyl-sn-glycero-3-phosphoethanolamine (n-C16:1) + H2O -> sn-Glycero-3-phosphoethanolamine + H+ + Hexadecenoate (n-C16:1)  (cytoplasm)
   Genes: pldB or S70_RS11625

153. Lysophospholipase L1 (2-acylglycerophosphoethanolamine, n-C18:0), EC 3.1.1.5
   1-Acyl-sn-glycero-3-phosphoethanolamine (n-C18:0) + H2O -> sn-Glycero-3-phosphoethanolamine + H+ + octadecanoate (n-C18:0)  (cytoplasm)
   Genes: S70_RS11625 or pldB

154. Lysophospholipase L1 (2-acylglycerophosphoethanolamine, n-C18:1), EC 3.1.1.5
   1-Acyl-sn-glycero-3-phosphoethanolamine (n-C18:1) + H2O -> sn-Glycero-3-phosphoethanolamine + H+ + octadecenoate (n-C18:1)  (cytoplasm)
   Genes: S70_RS11625 or pldB

155. Lysophospholipase L1 (2-acylglycerophosphoglycerol, n-C12:0), EC 3.1.1.5
   1-Acyl-sn-glycero-3-phosphoglycerol (n-C12:0) + H2O -> laurate + Glycerophosphoglycerol + H+  (cytoplasm)
   Genes: S70_RS11625 or pldB

156. Glycerophosphodiester phosphodiesterase (Glycerophosphoglycerol), EC 3.1.4.46
   Glycerophosphoglycerol + H2O -> Glycerol 3-phosphate + Glycerol + H+  (cytoplasm)
   Genes: ugpQ or VQ573_RS09870 or S70_RS00210 or S70_RS06215 or VQ573_RS04540 or glpQ or S70_RS05785 or S70_RS13340

157. Lysophospholipase L1 (2-acylglycerophosphoglycerol, n-C14:0), EC 3.1.1.5
   1-Acyl-sn-glycero-3-phosphoglycerol (n-C14:0) + H2O -> Glycerophosphoglycerol + H+ + tetradecanoate (n-C14:0)  (cytoplasm)
   Genes: pldB or S70_RS11625

158. Lysophospholipase L1 (2-acylglycerophosphoglycerol, n-C14:1), EC 3.1.1.5
   1-Acyl-sn-glycero-3-phosphoglycerol (n-C14:1) + H2O -> Glycerophosphoglycerol + H+ + tetradecenoate (n-C14:1)  (cytoplasm)
   Genes: pldB or S70_RS11625

159. Lysophospholipase L1 (2-acylglycerophosphoglycerol, n-C16:0), EC 3.1.1.5
   1-Acyl-sn-glycero-3-phosphoglycerol (n-C16:0) + H2O -> Glycerophosphoglycerol + H+ + Hexadecanoate (n-C16:0)  (cytoplasm)
   Genes: pldB or S70_RS11625

160. Lysophospholipase L1 (2-acylglycerophosphoglycerol, n-C16:1), EC 3.1.1.5
   1-Acyl-sn-glycero-3-phosphoglycerol (n-C16:1) + H2O -> Glycerophosphoglycerol + H+ + Hexadecenoate (n-C16:1)  (cytoplasm)
   Genes: S70_RS11625 or pldB

161. Lysophospholipase L1 (2-acylglycerophosphoglycerol, n-C18:0), EC 3.1.1.5
   1-Acyl-sn-glycero-3-phosphoglycerol (n-C18:0) + H2O -> Glycerophosphoglycerol + H+ + octadecanoate (n-C18:0)  (cytoplasm)
   Genes: S70_RS11625 or pldB

162. Lysophospholipase L1 (2-acylglycerophosphoglycerol, n-C18:1), EC 3.1.1.5
   1-Acyl-sn-glycero-3-phosphoglycerol (n-C18:1) + H2O -> Glycerophosphoglycerol + H+ + octadecenoate (n-C18:1)  (cytoplasm)
   Genes: S70_RS11625 or pldB

163. Lysophospholipase L2 (2-acylglycerophosphotidate, n-C12:0), EC 3.1.1.5
   2-dodecanoyl-sn-glycerol 3-phosphate + H2O -> laurate + Glycerol 3-phosphate + 2 H+  (cytoplasm)
   Genes: S70_RS11625 or pldB

164. Lysophospholipase L2 (2-acylglycerophosphotidate, n-C14:0), EC 3.1.1.5
   2-tetradecanoyl-sn-glycerol 3-phosphate + H2O -> Glycerol 3-phosphate + 2 H+ + tetradecanoate (n-C14:0)  (cytoplasm)
   Genes: S70_RS11625 or pldB

165. Lysophospholipase L2 (2-acylglycerophosphotidate, n-C14:1), EC 3.1.1.5
   2-tetradec-7-enoyl-sn-glycerol 3-phosphate + H2O -> Glycerol 3-phosphate + 2 H+ + tetradecenoate (n-C14:1)  (cytoplasm)
   Genes: pldB or S70_RS11625

166. Lysophospholipase L2 (2-acylglycerophosphotidate, n-C16:0), EC 3.1.1.5
   2-hexadecanoyl-sn-glycerol 3-phosphate + H2O -> Glycerol 3-phosphate + 2 H+ + Hexadecanoate (n-C16:0)  (cytoplasm)
   Genes: S70_RS11625 or pldB

167. Lysophospholipase L2 (2-acylglycerophosphotidate, n-C16:1), EC 3.1.1.5
   2-hexadec-9-enoyl-sn-glycerol 3-phosphate + H2O -> Glycerol 3-phosphate + 2 H+ + Hexadecenoate (n-C16:1)  (cytoplasm)
   Genes: S70_RS11625 or pldB

168. Lysophospholipase L2 (2-acylglycerophosphotidate, n-C18:0), EC 3.1.1.5
   2-octadecanoyl-sn-glycerol 3-phosphate + H2O -> Glycerol 3-phosphate + 2 H+ + octadecanoate (n-C18:0)  (cytoplasm)
   Genes: pldB or S70_RS11625

169. Lysophospholipase L2 (2-acylglycerophosphotidate, n-C18:1), EC 3.1.1.5
   2-octadec-11-enoyl-sn-glycerol 3-phosphate + H2O -> Glycerol 3-phosphate + 2 H+ + octadecenoate (n-C18:1)  (cytoplasm)
   Genes: pldB or S70_RS11625

170. Lysophospholipase L2 (2-acylglycerophosphoethanolamine, n-C12:0), EC 3.1.1.5
   2-Acyl-sn-glycero-3-phosphoethanolamine (n-C12:0) + H2O -> laurate + sn-Glycero-3-phosphoethanolamine + H+  (cytoplasm)
   Genes: pldB or S70_RS11625

171. Lysophospholipase L2 (2-acylglycerophosphoethanolamine, n-C14:0), EC 3.1.1.5
   2-Acyl-sn-glycero-3-phosphoethanolamine (n-C14:0) + H2O -> sn-Glycero-3-phosphoethanolamine + H+ + tetradecanoate (n-C14:0)  (cytoplasm)
   Genes: pldB or S70_RS11625

172. Lysophospholipase L2 (2-acylglycerophosphoethanolamine, n-C14:1), EC 3.1.1.5
   2-Acyl-sn-glycero-3-phosphoethanolamine (n-C14:1) + H2O -> sn-Glycero-3-phosphoethanolamine + H+ + tetradecenoate (n-C14:1)  (cytoplasm)
   Genes: pldB or S70_RS11625

173. Lysophospholipase L2 (2-acylglycerophosphoethanolamine, n-C16:0), EC 3.1.1.5
   2-Acyl-sn-glycero-3-phosphoethanolamine (n-C16:0) + H2O -> sn-Glycero-3-phosphoethanolamine + H+ + Hexadecanoate (n-C16:0)  (cytoplasm)
   Genes: pldB or S70_RS11625

174. Lysophospholipase L2 (2-acylglycerophosphoethanolamine, n-C16:1), EC 3.1.1.5
   2-Acyl-sn-glycero-3-phosphoethanolamine (n-C16:1) + H2O -> sn-Glycero-3-phosphoethanolamine + H+ + Hexadecenoate (n-C16:1)  (cytoplasm)
   Genes: S70_RS11625 or pldB

175. Lysophospholipase L2 (2-acylglycerophosphoethanolamine, n-C18:0), EC 3.1.1.5
   2-Acyl-sn-glycero-3-phosphoethanolamine (n-C18:0) + H2O -> sn-Glycero-3-phosphoethanolamine + H+ + octadecanoate (n-C18:0)  (cytoplasm)
   Genes: pldB or S70_RS11625

176. Lysophospholipase L2 (2-acylglycerophosphoethanolamine, n-C18:1), EC 3.1.1.5
   2-Acyl-sn-glycero-3-phosphoethanolamine (n-C18:1) + H2O -> sn-Glycero-3-phosphoethanolamine + H+ + octadecenoate (n-C18:1)  (cytoplasm)
   Genes: pldB or S70_RS11625

177. Lysophospholipase L2 (2-acylglycerophosphoglycerol, n-C12:0), EC 3.1.1.5
   2-Acyl-sn-glycero-3-phosphoglycerol (n-C12:0) + H2O -> laurate + Glycerophosphoglycerol + H+  (cytoplasm)
   Genes: S70_RS11625 or pldB

178. Lysophospholipase L2 (2-acylglycerophosphoglycerol, n-C14:0), EC 3.1.1.5
   2-Acyl-sn-glycero-3-phosphoglycerol (n-C14:0) + H2O -> Glycerophosphoglycerol + H+ + tetradecanoate (n-C14:0)  (cytoplasm)
   Genes: pldB or S70_RS11625

179. Lysophospholipase L2 (2-acylglycerophosphoglycerol, n-C14:1), EC 3.1.1.5
   2-Acyl-sn-glycero-3-phosphoglycerol (n-C14:1) + H2O -> Glycerophosphoglycerol + H+ + tetradecenoate (n-C14:1)  (cytoplasm)
   Genes: pldB or S70_RS11625

180. Lysophospholipase L2 (2-acylglycerophosphoglycerol, n-C16:0), EC 3.1.1.5
   2-Acyl-sn-glycero-3-phosphoglycerol (n-C16:0) + H2O -> Glycerophosphoglycerol + H+ + Hexadecanoate (n-C16:0)  (cytoplasm)
   Genes: pldB or S70_RS11625

181. Lysophospholipase L2 (2-acylglycerophosphoglycerol, n-C16:1), EC 3.1.1.5
   2-Acyl-sn-glycero-3-phosphoglycerol (n-C16:1) + H2O -> Glycerophosphoglycerol + H+ + Hexadecenoate (n-C16:1)  (cytoplasm)
   Genes: pldB or S70_RS11625

182. Lysophospholipase L2 (2-acylglycerophosphoglycerol, n-C18:0), EC 3.1.1.5
   2-Acyl-sn-glycero-3-phosphoglycerol (n-C18:0) + H2O -> Glycerophosphoglycerol + H+ + octadecanoate (n-C18:0)  (cytoplasm)
   Genes: S70_RS11625 or pldB

183. Lysophospholipase L2 (2-acylglycerophosphoglycerol, n-C18:1), EC 3.1.1.5
   2-Acyl-sn-glycero-3-phosphoglycerol (n-C18:1) + H2O -> Glycerophosphoglycerol + H+ + octadecenoate (n-C18:1)  (cytoplasm)
   Genes: S70_RS11625 or pldB

184. Serine-phosphoethanolamine ethanolaminephosphohydrolase
   H2O + Serine phosphoethanolamine <-> O-phosphonatoethanaminium(1-) + H+ + L-serine  (cytoplasm)
   Genes: S70_RS14310

185. Phosphoethanolamine Cytidyltransferase, EC 2.7.7.14
   CTP + O-phosphonatoethanaminium(1-) + H+ -> CDP-ethanolamine(1-) + Diphosphate  (cytoplasm)
   Genes: S70_RS15055

186. Alkyl Acylglycerol Phosphoethanolamine Transferase
   1-alkyl 2-acylglycerol + CDP-ethanolamine(1-) + H+ -> 1-alkyl 2-acylglycerol 3-phosphoethanolamine + CMP + H2O  (cytoplasm)
   Genes: S70_RS03785 or mraY

187. S-Adenosyl-L-Methionine:Ethanolamine-Phosphate N-Methyltransferase, EC 2.1.1.103
   S-Adenosyl-L-methionine + O-phosphonatoethanaminium(1-) <-> N-methylethanolaminium phosphate(1-) + S-Adenosyl-L-homocysteine + H+  (cytoplasm)
   Genes: hemX

188. CTP:N-methylethanolamine-phosphate cytidylyltransferase
   N-methylethanolaminium phosphate(1-) + CTP + H+ <-> CDP-N-methylethanolamine + Diphosphate  (cytoplasm)
   Genes: ispD or S70_RS05465

Subsystem: Glycerophospholipid metabolism